L-homocysteine biosynthesis in Pedobacter chitinilyticus

Class: Amino-acid biosynthesis. Proteins placed by automatic annotation (unreviewed entries).

Sub-pathway: L-homocysteine from S-adenosyl-L-homocysteine
Step 1 of 1: adenosylhomocysteinase (EC 3.13.2.1). Genes: ahcY (DPV69_09015, A0A3S3R797)
  S-adenosyl-L-homocysteine + H2O = L-homocysteine + adenosine [RHEA:21708]
